A KEGG organism pathway
Organism: Actinomadura sp. WMMB 499 (Prokaryotes > Bacteria > Actinomycetota > Actinomadura)
Derived from the reference map by orthology, which does not show that the pathway is active here.

## Reaction sequence 1
1) L-Ornithine <=> L-Glutamate 5-semialdehyde. L-Ornithine + 2-Oxoglutarate <=> L-Glutamate 5-semialdehyde + L-Glutamate (R00667, EC 2.6.1.13). Catalysed by ornithine--oxo-acid transaminase: rocD (F7P10_30865).
2) L-Glutamate 5-semialdehyde <=> (S)-1-Pyrroline-5-carboxylate. L-Glutamate 5-semialdehyde <=> (S)-1-Pyrroline-5-carboxylate + H2O (R03314). Non-enzymatic.
3) (S)-1-Pyrroline-5-carboxylate <=> L-Proline. L-Proline + NAD+ <=> (S)-1-Pyrroline-5-carboxylate + NADH + H+ (R01248, EC 1.5.1.2). Catalysed by pyrroline-5-carboxylate reductase: proC (F7P10_24165). Alternatively: L-Proline + NADP+ <=> (S)-1-Pyrroline-5-carboxylate + NADPH + H+ (R01251, EC 1.5.1.2). Catalysed by pyrroline-5-carboxylate reductase: proC.
4) L-Proline => (S)-1-Pyrroline-5-carboxylate. L-Proline + Quinone <=> (S)-1-Pyrroline-5-carboxylate + Hydroquinone (R01253, EC 1.5.5.2). Catalysed by proline dehydrogenase: F7P10_24160, F7P10_31930.

## Reaction sequence 2
1) L-Glutamate => L-Glutamyl 5-phosphate. ATP + L-Glutamate <=> ADP + L-Glutamyl 5-phosphate (R00239, EC 2.7.2.11). Catalysed by glutamate 5-kinase: F7P10_07845.
2) L-Glutamyl 5-phosphate => L-Glutamate 5-semialdehyde. L-Glutamate 5-semialdehyde + Orthophosphate + NADP+ <=> L-Glutamyl 5-phosphate + NADPH + H+ (R03313, EC 1.2.1.41). Catalysed by glutamate-5-semialdehyde dehydrogenase: F7P10_07840.
3) L-Glutamate 5-semialdehyde <=> (S)-1-Pyrroline-5-carboxylate. L-Glutamate 5-semialdehyde <=> (S)-1-Pyrroline-5-carboxylate + H2O (R03314). Non-enzymatic.
4) (S)-1-Pyrroline-5-carboxylate <=> L-Proline. Reaction R01251 (proC), as in step 3 of reaction sequence 1.

## Reaction sequence 3 (genes listed for only part of it)
1) L-Arginine => L-Ornithine. L-Arginine + H2O <=> L-Ornithine + Urea (R00551, EC 3.5.3.1). Catalysed by arginase: F7P10_17720. Alternatively: L-Arginine + 2 H2O <=> L-Ornithine + CO2 + 2 Ammonia (R13308, EC 3.5.3.27). Catalysed by arginine dihydrolase: F7P10_27905.
2) L-Ornithine => Putrescine. Reaction R00670. No gene is listed for this step.

## Reaction sequence 4 (genes listed for only part of it)
1) Putrescine => N-Acetylputrescine. Reaction R01156. No gene is listed for this step.
2) N-Acetylputrescine => N4-Acetylaminobutanal. N-Acetylputrescine + H2O + Oxygen <=> N4-Acetylaminobutanal + Ammonia + Hydrogen peroxide (R04025, EC 1.4.3.4). Catalysed by monoamine oxidase: F7P10_35715.
3) N4-Acetylaminobutanal => 4-Acetamidobutanoate. N4-Acetylaminobutanal + NAD+ + H2O <=> 4-Acetamidobutanoate + NADH + H+ (R05050, EC 1.2.1.3). Catalysed by aldehyde dehydrogenase (NAD+): F7P10_03165, F7P10_03190, F7P10_05025, F7P10_05430, F7P10_08205, F7P10_12460, F7P10_25560, F7P10_38090, F7P10_38390.
4) 4-Acetamidobutanoate => 4-Aminobutanoate. Reaction R01987. No gene is listed for this step.

## Further reactions
  S-Adenosylmethioninamine + Putrescine => Spermidine. S-Adenosylmethioninamine + Putrescine <=> 5'-Methylthioadenosine + Spermidine (R01920, EC 2.5.1.16). Catalysed by spermidine synthase: F7P10_31075.
  L-Arginine <=> Guanidinoacetate. L-Arginine + Glycine <=> L-Ornithine + Guanidinoacetate (R00565, EC 2.1.4.1). Catalysed by glycine amidinotransferase: F7P10_20380.
  L-Glutamate 5-semialdehyde => L-Glutamate. L-Glutamate 5-semialdehyde + NADP+ + H2O <=> L-Glutamate + NADPH + H+ (R13148, EC 1.2.1.88). Catalysed by 1-pyrroline-5-carboxylate dehydrogenase: pruA (F7P10_25870), pruA (F7P10_31935).
  4-Guanidinobutanamide => 4-Guanidinobutanoate. 4-Guanidinobutanamide + H2O <=> 4-Guanidinobutanoate + Ammonia (R03180, EC 3.5.1.4). Catalysed by amidase: F7P10_02975, F7P10_08555, F7P10_14220, F7P10_34750.
  4-Aminobutanoate => 4-Guanidinobutanoate. L-Arginine + 4-Aminobutanoate <=> L-Ornithine + 4-Guanidinobutanoate (R01989, EC 2.1.4.1). Catalysed by glycine amidinotransferase: F7P10_20380.
  4-Aminobutyraldehyde => 4-Aminobutanoate. 4-Aminobutyraldehyde + NADP+ + H2O <=> 4-Aminobutanoate + NADPH + H+ (R01986, EC 1.2.1.3). Catalysed by aldehyde dehydrogenase (NAD+): F7P10_03165, F7P10_03190, F7P10_05025, F7P10_05430, F7P10_08205, F7P10_12460, F7P10_25560, F7P10_38090, F7P10_38390.
  4-Aminobutyraldehyde => 4-Aminobutanoate. 4-Aminobutyraldehyde + NAD+ + H2O <=> 4-Aminobutanoate + NADH + H+ (R02549, EC 1.2.1.3). Catalysed by aldehyde dehydrogenase (NAD+): F7P10_03165, F7P10_03190, F7P10_05025, F7P10_05430, F7P10_08205, F7P10_12460, F7P10_25560, F7P10_38090, F7P10_38390.
  Creatinine <=> Creatine. Creatinine + H2O <=> Creatine (R01884, EC 3.5.2.10). Catalysed by creatinine amidohydrolase: F7P10_23990.
  N-Methylhydantoin <=> N-Carbamoylsarcosine. ATP + N-Methylhydantoin + 2 H2O <=> ADP + Orthophosphate + N-Carbamoylsarcosine (R03187, EC 3.5.2.14). Catalysed by N-methylhydantoinase A: F7P10_09565, F7P10_19860; N-methylhydantoinase B: F7P10_09570, F7P10_19855.
  L-Glutamate 5-semialdehyde => L-Glutamate. L-Glutamate 5-semialdehyde + NAD+ + H2O <=> L-Glutamate + NADH + H+ (R00245, EC 1.2.1.88). Catalysed by 1-pyrroline-5-carboxylate dehydrogenase: pruA.
  (S)-1-Pyrroline-5-carboxylate => L-Glutamate. (S)-1-Pyrroline-5-carboxylate + NAD+ + 2 H2O <=> L-Glutamate + NADH + H+ (R00707, EC 1.2.1.88). Catalysed by 1-pyrroline-5-carboxylate dehydrogenase: pruA.
  L-1-Pyrroline-3-hydroxy-5-carboxylate => Hydroxyproline. Hydroxyproline + NAD+ <=> L-1-Pyrroline-3-hydroxy-5-carboxylate + NADH + H+ (R03291, EC 1.5.1.2). Catalysed by pyrroline-5-carboxylate reductase: proC.
  L-1-Pyrroline-3-hydroxy-5-carboxylate => Hydroxyproline. Hydroxyproline + NADP+ <=> L-1-Pyrroline-3-hydroxy-5-carboxylate + NADPH + H+ (R03293, EC 1.5.1.2). Catalysed by pyrroline-5-carboxylate reductase: proC.
  L-4-Hydroxyglutamate semialdehyde => L-erythro-4-Hydroxyglutamate. L-erythro-4-Hydroxyglutamate + NADH + H+ <=> L-4-Hydroxyglutamate semialdehyde + NAD+ + H2O (R05051, EC 1.2.1.88). Catalysed by 1-pyrroline-5-carboxylate dehydrogenase: pruA.
  L-erythro-4-Hydroxyglutamate => (4R)-4-Hydroxy-2-oxoglutarate. L-erythro-4-Hydroxyglutamate + 2-Oxoglutarate <=> (4R)-4-Hydroxy-2-oxoglutarate + L-Glutamate (R05052, EC 2.6.1.1). Catalysed by aspartate aminotransferase: F7P10_24810, F7P10_40545.
  L-1-Pyrroline-3-hydroxy-5-carboxylate => L-erythro-4-Hydroxyglutamate. L-1-Pyrroline-3-hydroxy-5-carboxylate + NAD+ + 2 H2O <=> L-erythro-4-Hydroxyglutamate + NADH + H+ (R04444, EC 1.2.1.88). Catalysed by 1-pyrroline-5-carboxylate dehydrogenase: pruA.
  L-1-Pyrroline-3-hydroxy-5-carboxylate => L-erythro-4-Hydroxyglutamate. L-1-Pyrroline-3-hydroxy-5-carboxylate + NADP+ + 2 H2O <=> L-erythro-4-Hydroxyglutamate + NADPH + H+ (R04445, EC 1.2.1.88). Catalysed by 1-pyrroline-5-carboxylate dehydrogenase: pruA.
  Peptide => L-Proline. Peptide + H2O <=> L-Proline + Peptide (R00135, EC 3.4.11.5). Catalysed by proline iminopeptidase: pip (F7P10_37550), pip (F7P10_39425).

This pathway is Arginine and proline metabolism - Actinomadura sp. WMMB 499.
KEGG pathway actw00330
Class: Metabolism > Amino acid metabolism

## Modules complete in this genome
  Proline biosynthesis, glutamate => proline (M00015)
  Proline degradation, proline => glutamate (M00970)
  Proline metabolism (M00972)
